2-deoxy-D-ribose 1-phosphate degradation in Halobiforma nitratireducens JCM 10879

Class: Carbohydrate degradation. Proteins placed by automatic annotation (unreviewed entries).

Sub-pathway: D-glyceraldehyde 3-phosphate and acetaldehyde from 2-deoxy-alpha-D-ribose 1-phosphate
Step 2 of 2: deoxyribose-phosphate aldolase (EC 4.1.2.4). Genes: deoC (C446_16647, M0LAI1)
  2-deoxy-D-ribose 5-phosphate = D-glyceraldehyde 3-phosphate + acetaldehyde [RHEA:12821]
